One subsystem of EMBL GEMs bacterium 336 3, a genome-scale metabolic model of bacterium 336 3: 20 reactions and 20 genes.
The model file names no subsystems; reactions are grouped by the subsystem or pathway that their identifiers have in BiGG, VMH, KEGG or MetaCyc, so a group may be only a fragment of its pathway.

- N-Acetyl-L-glutamate + ATP -> N-Acetyl-L-glutamyl 5-phosphate + ADP in the cytosol. Acetylglutamate kinase (EC 2.7.2.8), encoded by WP_054043379.1.
- N-Acetyl-L-glutamate 5-semialdehyde + Nicotinamide adenine dinucleotide phosphate + Phosphate <-> N-Acetyl-L-glutamyl 5-phosphate + H+ + Nicotinamide adenine dinucleotide phosphate - reduced in the cytosol. N-acetyl-g-glutamyl-phosphate reductase (EC 1.2.1.38), encoded by WP_054043376.1.
- N2-Acetyl-L-ornithine + 2-Oxoglutarate <-> N-Acetyl-L-glutamate 5-semialdehyde + L-Glutamate in the cytosol. Acetylornithine transaminase (EC 2.6.1.11), encoded by WP_054043467.1.
- 2 ATP + L-Glutamine + H2O + Bicarbonate -> 2 ADP + Carbamoyl phosphate + L-Glutamate + 2 H+ + Phosphate in the cytosol. Carbamoyl-phosphate synthase (glutamine-hydrolysing) (EC 6.3.5.5), encoded by WP_054036779.1 or WP_054042761.1 or (WP_054036779.1 and WP_054042761.1).
- Carbamoyl phosphate + Ornithine <-> L-Citrulline + H+ + Phosphate in the cytosol. Ornithine carbamoyltransferase (EC 2.1.3.3), encoded by WP_054043377.1.
- L-Aspartate + ATP + L-Citrulline -> AMP + N(omega)-(L-Arginino)succinate + H+ + Diphosphate in the cytosol. Argininosuccinate synthase (EC 6.3.4.5), encoded by WP_054043373.1 or WP_054043384.1.
- N(omega)-(L-Arginino)succinate <-> L-Arginine + Fumarate in the cytosol. Argininosuccinate lyase (EC 4.3.2.1), encoded by WP_054043384.1.
- L-Arginine + H+ -> Agmatine + CO2 in the cytosol. Arginine decarboxylase (EC 4.1.1.19), encoded by WP_054037127.1.
- Agmatine + H2O -> Putrescine + Urea in the cytosol. Agmatinase (EC 3.5.3.11), encoded by WP_054037124.1 or WP_054041054.1.
- 2-Oxoglutarate + Putrescine -> 4-Aminobutanal + L-Glutamate in the cytosol. Putrescine Transaminase (EC 2.6.1.82), encoded by WP_054042114.1.
- 4-Aminobutanal + H2O + Nicotinamide adenine dinucleotide -> 4-Aminobutanoate + 2 H+ + Nicotinamide adenine dinucleotide - reduced in the cytosol. Aminobutyraldehyde dehydrogenase (EC 1.2.1.3), encoded by WP_054040586.1.
- 2-Oxoglutarate + Ornithine -> L-Glutamate + L-Glutamate 5-semialdehyde in the cytosol. Ornithine transaminase (EC 2.6.1.13), encoded by WP_054042114.1 or WP_054042713.1.
- L-Glutamate 5-semialdehyde -> 1-Pyrroline-5-carboxylate + H+ + H2O in the cytosol. L-glutamate 5-semialdehyde dehydratase (spontaneous), spontaneous (no gene).
- 1-Pyrroline-5-carboxylate + 2 H2O + Nicotinamide adenine dinucleotide -> L-Glutamate + H+ + Nicotinamide adenine dinucleotide - reduced in the cytosol. 1-pyrroline-5-carboxylate dehydrogenase (EC 1.5.1.12), encoded by WP_054040020.1 or WP_054042336.1.
- 1-Pyrroline-5-carboxylate + 2 H+ + Nicotinamide adenine dinucleotide phosphate - reduced -> Nicotinamide adenine dinucleotide phosphate + L-Proline in the cytosol. Pyrroline-5-carboxylate reductase (EC 1.5.1.2), encoded by WP_054041646.1.
- Flavin adenine dinucleotide oxidized + L-Proline -> 1-Pyrroline-5-carboxylate + Flavin adenine dinucleotide reduced + H+ in the cytosol. Proline dehydrogenase (EC 1.5.99.8), encoded by WP_054040020.1.
- H2O + Nicotinamide adenine dinucleotide + Succinic semialdehyde -> 2 H+ + Nicotinamide adenine dinucleotide - reduced + Succinate in the cytosol. Succinate-semialdehyde dehydrogenase (NAD) (EC 1.2.1.24), encoded by WP_054036618.1 or WP_054043804.1.
- H2O + Nicotinamide adenine dinucleotide phosphate + Succinic semialdehyde -> 2 H+ + Nicotinamide adenine dinucleotide phosphate - reduced + Succinate in the cytosol. Succinate-semialdehyde dehydrogenase (NADP) (EC 1.2.1.79), encoded by WP_054036618.1 or WP_054043804.1.
- Glutathionylspermidine + H2O -> Reduced glutathione + Spermidine in the cytosol. Glutathionylspermidine amidase (EC 3.5.1.-, 3.5.1.78), encoded by WP_054042312.1.
- ATP + Reduced glutathione + Spermidine -> ADP + Glutathionylspermidine + H+ + Phosphate in the cytosol. Glutathionylspermidine synthetase (EC 6.3.1.8, 6.3.1.9), encoded by WP_054042312.1.

Genes: WP_054040586.1, WP_054043379.1, WP_054043467.1, WP_054037124.1, WP_054041054.1, WP_054043376.1, WP_054037127.1, WP_054043384.1, WP_054043373.1, WP_054036779.1, WP_054042761.1, WP_054042312.1, WP_054043377.1, WP_054042114.1, WP_054042713.1, WP_054040020.1, WP_054042336.1, WP_054041646.1, WP_054036618.1, WP_054043804.1

Subsystem: Arginine and proline metabolism